L-lysine biosynthesis via DAP pathway in Methanoregula formicica SMSP

Class: Amino-acid biosynthesis. Proteins placed by automatic annotation (unreviewed entries).

Sub-pathway: (S)-tetrahydrodipicolinate from L-aspartate
Step 1 of 4: aspartate kinase (EC 2.7.2.4). Genes: Metfor_0058 (L0HDH4)
  L-aspartate + ATP = 4-phospho-L-aspartate + ADP [RHEA:23776]
Step 3 of 4: 4-hydroxy-tetrahydrodipicolinate synthase (EC 4.3.3.7). Genes: dapA (Metfor_1775, L0HHK1)
  L-aspartate 4-semialdehyde + pyruvate = (2S,4S)-4-hydroxy-2,3,4,5-tetrahydrodipicolinate + H2O + H(+) [RHEA:34171]
Step 4 of 4: 4-hydroxy-tetrahydrodipicolinate reductase (EC 1.17.1.8). Genes: dapB (Metfor_1774, L0HDK2)
  (S)-2,3,4,5-tetrahydrodipicolinate + NADP(+) + H2O = (2S,4S)-4-hydroxy-2,3,4,5-tetrahydrodipicolinate + NADPH + H(+) [RHEA:35331]
  (S)-2,3,4,5-tetrahydrodipicolinate + NAD(+) + H2O = (2S,4S)-4-hydroxy-2,3,4,5-tetrahydrodipicolinate + NADH + H(+) [RHEA:35323]

Sub-pathway: DL-2,6-diaminopimelate from LL-2,6-diaminopimelate
Step 1 of 1: diaminopimelate epimerase (EC 5.1.1.7). Genes: dapF (Metfor_0219, L0HBB6)
  (2S,6S)-2,6-diaminopimelate = meso-2,6-diaminopimelate [RHEA:15393]

Sub-pathway: L-lysine from DL-2,6-diaminopimelate
Step 1 of 1: diaminopimelate decarboxylase (EC 4.1.1.20). Genes: lysA (Metfor_0218, L0HDY5)
  meso-2,6-diaminopimelate + H(+) = L-lysine + CO2 [RHEA:15101]

Not placed at a step:
Other members. Genes: Metfor_1772 (L0HFL6)
